Lipid metabolism > fatty acid metabolism > fatty acid desaturation > electron supply > NADH:cytochrome-b5 reductase (CBR1)
Lotus japonicus, MapMan bin assignment (MapMan store resource 543)

Identifier: 5.1.7.1.1
Parent bin: Lipid metabolism > fatty acid metabolism > fatty acid desaturation > electron supply

Genes assigned to this bin (2):
- lotjagi1g1v0650100
- lotjagi3g1v0303000
